Lipoprotein biosynthesis (diacylglyceryl transfer) in Rubrivivax albus

Class: Protein modification. Proteins placed by automatic annotation (unreviewed entries).

Member: phosphatidylglycerol--prolipoprotein diacylglyceryl transferase (EC 2.5.1.145). Genes: lgt (ENE75_17380, A0A3S2WZQ7)
  L-cysteinyl-[prolipoprotein] + a 1,2-diacyl-sn-glycero-3-phospho-(1'-sn-glycerol) = an S-1,2-diacyl-sn-glyceryl-L-cysteinyl-[prolipoprotein] + sn-glycerol 1-phosphate + H(+) [RHEA:56712]
